FMN biosynthesis in Streptomyces griseoruber

Class: Cofactor biosynthesis. Proteins placed by automatic annotation (unreviewed entries).

Sub-pathway: FMN from riboflavin (ATP route)
Step 1 of 1: riboflavin kinase (EC 2.7.1.26); FAD synthase (EC 2.7.7.2). Genes: AQJ64_28900 (A0A117RA38)
  riboflavin + ATP = FMN + ADP + H(+) [RHEA:14357]
  FMN + ATP + H(+) = FAD + diphosphate [RHEA:17237]
